Organism: Mus musculus (translated from human by orthology)

Regulation collected from pathway and interaction resources:
- Kit (Mast/stem cell growth factor receptor Kit) activates [this gene product] [Cui2007, HPRD, PhosphoPoint, Wang; PMID 10397721]
- Musk (Muscle, skeletal receptor tyrosine-protein kinase) acts on [this gene product] [Cellinker; PMID 32589946]
- Pim1 (Serine/threonine-protein kinase pim-1) acts on [this gene product] [HPRD, PhosphoPoint; PMID 11368509]
- Signalling regulators without a cited paper, each activates [this gene product]: Kitlg [Wang]
- Esr1 (Estrogen receptor) induces transcription of [this gene product] [ExTRI, HTRIdb; PMID 19095770, 18414489]
- Jun (Transcription factor Jun) induces transcription of [this gene product] [ExTRI, NTNU.Curated; PMID 19095770, 22001392]
- Ar (Androgen receptor) regulates transcription of [this gene product] [HTRIdb; PMID 20610535]
- E2f1 (Transcription factor E2F1) induces transcription of [this gene product] [TFactS, TRRUST, DoRothEA confidence A; PMID 18644370]
- Fos (Protein c-Fos) induces transcription of [this gene product] [ExTRI, NTNU.Curated; PMID 22001392]
- Foxp3 (Forkhead box protein P3) regulates transcription of [this gene product] [HTRIdb; PMID 20554955]
- Tp73 (Tumor protein p73) regulates transcription of [this gene product] [HTRIdb; PMID 21245298]
- Binding partners, no direction known: Actg1 [HPRD, SPIKE; PMID 16169070]; [this gene product] [HINT, Lit-BM-17; PMID 15978577, 18058037]

Target: Ptpro
Identifier: E9Q612
Protein name: Receptor-type tyrosine-protein phosphatase O